RNA polymerase - Anopheles maculipalpis
KEGG pathway amap03020
Organism: Anopheles maculipalpis (Eukaryotes > Animals > Insects > Diptera)
The steps and any description are KEGG's general ones. This genome's genes are matched to them by orthology.
Only part of this genome's gene assignments is listed here.
Class: Genetic Information Processing > Transcription

Genes
RpI1 (126568660): LOW QUALITY PROTEIN: DNA-directed RNA polymerase I subunit RPA1 [K02999; EC 2.7.7.6]
RpI12 (126559486): DNA-directed RNA polymerase I subunit RPA12 [K03000]
RpI135 (126563942): DNA-directed RNA polymerase I subunit RPA2 [K03002; EC 2.7.7.6]
Polr1F (126568299): DNA-directed RNA polymerase I subunit RPA43 [K03004]
126564771: DNA-directed RNA polymerase I subunit RPA49 [K03005]
RpII215 (126563765): DNA-directed RNA polymerase II subunit RPB1 [K03006; EC 2.7.7.6]
Rpb10 (126556471): DNA-directed RNA polymerases I, II, and III subunit RPABC5 [K03007]
Rpb11 (126565649): DNA-directed RNA polymerase II subunit RPB11 [K03008]
Rpb12 (126568644): DNA-directed RNA polymerases I, II, and III subunit RPABC4 [K03009]
RpII140 (126556816): DNA-directed RNA polymerase II subunit RPB2 [K03010; EC 2.7.7.6]
RpII33 (126558766): DNA-directed RNA polymerase II subunit RPB3 [K03011]
Polr2D (126559372): DNA-directed RNA polymerase II subunit RPB4 [K03012]
Rpb5 (126565399): DNA-directed RNA polymerases I, II, and III subunit RPABC1 [K03013]
RpII18 (126563289): DNA-directed RNA polymerases I, II, and III subunit RPABC2 [K03014]
Rpb7 (126559226): DNA-directed RNA polymerase II subunit RPB7 [K03015]
Rpb8 (126568565): DNA-directed RNA polymerases I, II, and III subunit RPABC3 [K03016]
RpII15 (126565615): DNA-directed RNA polymerase II subunit RPB9 [K03017]
Polr3A (126561380): DNA-directed RNA polymerase III subunit RPC1 [K03018; EC 2.7.7.6]
Polr3K (126563367): DNA-directed RNA polymerase III subunit RPC11 [K03019]
l(2)37Cg (126565678): DNA-directed RNA polymerases I and III subunit RPAC2 [K03020]
RpIII128 (126563946): DNA-directed RNA polymerase III subunit RPC2 [K03021; EC 2.7.7.6]
Polr3H (126568452): DNA-directed RNA polymerase III subunit RPC8 [K03022]
Polr3C (126557804): DNA-directed RNA polymerase III subunit RPC3 [K03023]
Polr3G (126568474): DNA-directed RNA polymerase III subunit RPC7 [K03024]
Polr3F (126568397): DNA-directed RNA polymerase III subunit RPC6 [K03025]
RpIIIC53 (126558409): DNA-directed RNA polymerase III subunit RPC4 [K03026]
Polr1C (126565028): DNA-directed RNA polymerases I and III subunit RPAC1 [K03027]
Polr3E (126562192): DNA-directed RNA polymerase III subunit RPC5 [K14721]
Polr3I (126561146): DNA-directed RNA polymerase III subunit RPC9 [K25304]
